A KEGG organism pathway
Organism: Thiothrix subterranea (Prokaryotes > Bacteria > other Gammaproteobacteria > Thiothrix)
The steps and any description are KEGG's general ones. This genome's genes are matched to them by orthology.

Reaction sequence 1
Step 1: Pyruvate + Thiamin diphosphate => 2-(alpha-Hydroxyethyl)thiamine diphosphate. Pyruvate + Thiamin diphosphate <=> 2-(alpha-Hydroxyethyl)thiamine diphosphate + CO2 (R00014, EC 1.2.4.1). Catalysed by pyruvate dehydrogenase E1 component: aceE (HMY34_17290).
Step 2: 2-(alpha-Hydroxyethyl)thiamine diphosphate + Enzyme N6-(lipoyl)lysine <=> [Dihydrolipoyllysine-residue acetyltransferase] S-acetyldihydrolipoyllysine + Thiamin diphosphate (R03270, EC 1.2.4.1). Catalysed by pyruvate dehydrogenase E1 component: aceE.
Step 3: [Dihydrolipoyllysine-residue acetyltransferase] S-acetyldihydrolipoyllysine <=> Acetyl-CoA + Enzyme N6-(dihydrolipoyl)lysine. Acetyl-CoA + Enzyme N6-(dihydrolipoyl)lysine <=> CoA + [Dihydrolipoyllysine-residue acetyltransferase] S-acetyldihydrolipoyllysine (R02569, EC 2.3.1.12). Catalysed by pyruvate dehydrogenase E2 component (dihydrolipoyllysine-residue acetyltransferase): aceF (HMY34_17295).
Alternative to steps 1-3: Pyruvate => Acetyl-CoA. Pyruvate + CoA + NAD+ <=> Acetyl-CoA + CO2 + NADH + H+ (R00209, EC 1.2.1.104). Catalysed by pyruvate dehydrogenase E1 component: aceE; dihydrolipoyl dehydrogenase: lpdA (HMY34_17305), lpdA (HMY34_02330); pyruvate dehydrogenase E2 component (dihydrolipoyllysine-residue acetyltransferase): aceF.
Step 4: Enzyme N6-(dihydrolipoyl)lysine <=> Enzyme N6-(lipoyl)lysine. Enzyme N6-(dihydrolipoyl)lysine + NAD+ <=> Enzyme N6-(lipoyl)lysine + NADH + H+ (R07618, EC 1.8.1.4). Catalysed by dihydrolipoyl dehydrogenase: lpdA.

Reaction sequence 2
Step 1: Acetyl-CoA <=> Acetyl phosphate. Acetyl-CoA + Orthophosphate <=> CoA + Acetyl phosphate (R00230, EC 2.3.1.8). Catalysed by phosphate acetyltransferase: pta (HMY34_01160).
Step 2: Acetyl phosphate <=> Acetate. ATP + Acetate <=> ADP + Acetyl phosphate (R00315, EC 2.7.2.1). Catalysed by acetate kinase: HMY34_01155.

Reaction sequence 3 (genes listed for only part of it)
Step 1: Phosphoenolpyruvate => Oxaloacetate. Orthophosphate + Oxaloacetate <=> H2O + Phosphoenolpyruvate + CO2 (R00345, EC 4.1.1.31). Catalysed by phosphoenolpyruvate carboxylase: ppc (HMY34_06240).
Step 2: Oxaloacetate <=> (S)-Malate. Reaction R00343. No gene is listed for this step.
Step 3: (S)-Malate <=> Pyruvate + CO2. (S)-Malate + NADP+ <=> Pyruvate + CO2 + NADPH + H+ (R00216, EC 1.1.1.40). Catalysed by malate dehydrogenase (oxaloacetate-decarboxylating)(NADP+): HMY34_07715, HMY34_09140.
Step 4: Pyruvate <=> Phosphoenolpyruvate. Reaction R00206. No gene is listed for this step.

Further reactions
Pyruvate <=> Phosphoenolpyruvate. ATP + Pyruvate + H2O <=> AMP + Phosphoenolpyruvate + Orthophosphate (R00199, EC 2.7.9.2). Catalysed by pyruvate, water dikinase: ppsA (HMY34_15315).
Phosphoenolpyruvate => Pyruvate. ATP + Pyruvate <=> ADP + Phosphoenolpyruvate (R00200, EC 2.7.1.40). Catalysed by pyruvate kinase: pyk (HMY34_11330).
Acetate <=> Acetyl adenylate. ATP + Acetate <=> Diphosphate + Acetyl adenylate (R00316, EC 6.2.1.1). Catalysed by acetyl-CoA synthetase: acs (HMY34_07235).
Acetyl adenylate <=> Acetyl-CoA. Acetyl adenylate + CoA <=> AMP + Acetyl-CoA (R00236, EC 6.2.1.1). Catalysed by acetyl-CoA synthetase: acs.
Acetyl-CoA => Acetoacetyl-CoA. 2 Acetyl-CoA <=> CoA + Acetoacetyl-CoA (R00238, EC 2.3.1.9). Catalysed by acetyl-CoA C-acetyltransferase: HMY34_06120.
Acetyl-CoA => (R)-2-Hydroxybutane-1,2,4-tricarboxylate. Acetyl-CoA + H2O + 2-Oxoglutarate <=> (R)-2-Hydroxybutane-1,2,4-tricarboxylate + CoA (R00271, EC 2.3.3.14). Catalysed by homocitrate synthase NifV: nifV (HMY34_13210).
Acetyl-CoA => (S)-Malate. (S)-Malate + CoA <=> Acetyl-CoA + H2O + Glyoxylate (R00472, EC 2.3.3.9). Catalysed by malate synthase: HMY34_07650.
Pyruvate => Oxaloacetate. ATP + Pyruvate + HCO3- <=> ADP + Orthophosphate + Oxaloacetate (R00344, EC 6.4.1.1). Catalysed by pyruvate carboxylase: HMY34_19325.
Acetyl-CoA => Malonyl-CoA. ATP + Acetyl-CoA + HCO3- <=> ADP + Orthophosphate + Malonyl-CoA (R00742, EC 6.4.1.2). Catalysed by acetyl-CoA carboxylase, biotin carboxylase subunit: accC (HMY34_19175); acetyl-CoA carboxylase carboxyl transferase subunit alpha: HMY34_02530; acetyl-CoA carboxylase carboxyl transferase subunit beta: HMY34_04440; acetyl-CoA carboxylase biotin carboxyl carrier protein: HMY34_19180.
Acetyl-CoA => alpha-Isopropylmalate. alpha-Isopropylmalate + CoA <=> Acetyl-CoA + 3-Methyl-2-oxobutanoic acid + H2O (R01213, EC 2.3.3.13). Catalysed by 2-isopropylmalate synthase: leuA (HMY34_07910), HMY34_15345.
Pyruvate <=> (R)-Lactate. (R)-Lactate + Quinone <=> Pyruvate + Hydroquinone (R11591, EC 1.1.5.12). Catalysed by D-lactate dehydrogenase (quinone): dld (HMY34_09715).
(R)-Lactate <=> Pyruvate. (R)-Lactate + NAD+ <=> Pyruvate + NADH + H+ (R00704, EC 1.1.1.28). Catalysed by D-lactate dehydrogenase (quinone): dld.
Oxaloacetate <=> Phosphoenolpyruvate. ATP + Oxaloacetate <=> ADP + Phosphoenolpyruvate + CO2 (R00341, EC 4.1.1.49). Catalysed by phosphoenolpyruvate carboxykinase (ATP): pckA (HMY34_02175).
Phosphoenolpyruvate => Pyruvate. Nucleoside triphosphate + Pyruvate <=> NDP + Phosphoenolpyruvate (R02320, EC 2.7.1.40). Catalysed by pyruvate kinase: pyk.
Oxaloacetate <=> Phosphoenolpyruvate. Diphosphate + Oxaloacetate <=> Orthophosphate + Phosphoenolpyruvate + CO2 (R00346, EC 4.1.1.38). Catalysed by phosphoenolpyruvate carboxykinase (diphosphate): HMY34_08170.
(S)-Malate <=> Fumarate. (S)-Malate <=> Fumarate + H2O (R01082, EC 4.2.1.2). Catalysed by fumarate hydratase, class I: HMY34_00980.
(S)-Malate <=> Oxaloacetate. (S)-Malate + FAD <=> Oxaloacetate + FADH2 (R01257, EC 1.1.5.4). Catalysed by malate dehydrogenase (quinone): mqo (HMY34_15490).
Acetaldehyde <=> Acetate. Acetaldehyde + NADP+ + H2O <=> Acetate + NADPH + H+ (R00711, EC 1.2.1.-). Catalysed by aldehyde dehydrogenase: HMY34_07720.
Ethanol <=> Acetaldehyde. Ethanol + NAD+ <=> Acetaldehyde + NADH + H+ (R00754, EC 1.1.1.1). Catalysed by S-(hydroxymethyl)glutathione dehydrogenase / alcohol dehydrogenase: HMY34_17655.
(R)-S-Lactoylglutathione => (R)-Lactate. (R)-S-Lactoylglutathione + H2O <=> Glutathione + (R)-Lactate (R01736, EC 3.1.2.6). Catalysed by hydroxyacylglutathione hydrolase: gloB (HMY34_07480), HMY34_09100, HMY34_15005.
(R)-S-Lactoylglutathione <=> Methylglyoxal. (R)-S-Lactoylglutathione <=> Glutathione + Methylglyoxal (R02530, EC 4.4.1.5). Catalysed by lactoylglutathione lyase: gloA (HMY34_05955).

The pathway described above: Pyruvate metabolism - Thiothrix subterranea
KEGG pathway tsb00620
Class: Metabolism > Carbohydrate metabolism

Modules complete in this genome
Phosphate acetyltransferase-acetate kinase pathway, acetyl-CoA => acetate (M00579)
Pyruvate oxidation, pyruvate => acetyl-CoA (M00307)
